Fatty acid beta-oxidation in Paraburkholderia dinghuensis

Class: Lipid metabolism. Proteins placed by automatic annotation (unreviewed entries).

Member: 3-hydroxyacyl-CoA dehydrogenase (EC 1.1.1.35). Genes: fadB (D1Y85_16780, A0A3N6MMI3), D1Y85_16750 (A0A3N6MNA4), D1Y85_15525 (A0A3N6MU83), D1Y85_08110 (A0A3N6NFG1), D1Y85_03550 (A0A3N6P5N6), D1Y85_02885 (A0A3N6Q4E3)
  a (3S)-3-hydroxyacyl-CoA + NAD(+) = a 3-oxoacyl-CoA + NADH + H(+) [RHEA:22432]
